N-acetylneuraminate degradation in Paraflavitalea soli

Class: Amino-sugar metabolism. Proteins placed by automatic annotation (unreviewed entries).

Sub-pathway: D-fructose 6-phosphate from N-acetylneuraminate
Step 5 of 5: glucosamine-6-phosphate deaminase (EC 3.5.99.6). Genes: nagB (D3H65_02805, A0A3B7MIB1)
  alpha-D-glucosamine 6-phosphate + H2O = beta-D-fructose 6-phosphate + NH4(+) [RHEA:12172]
